L-lysine biosynthesis via DAP pathway in Methanocella conradii HZ254

Class: Amino-acid biosynthesis. Proteins placed by automatic annotation (unreviewed entries).

Sub-pathway: (S)-tetrahydrodipicolinate from L-aspartate
Step 1 of 4: aspartate kinase (EC 2.7.2.4). Genes: lysC (Mtc_1539, H8I740)
  L-aspartate + ATP = 4-phospho-L-aspartate + ADP [RHEA:23776]
Step 3 of 4: 4-hydroxy-tetrahydrodipicolinate synthase (EC 4.3.3.7). Genes: dapA-1 (Mtc_0466, H8I534)
  L-aspartate 4-semialdehyde + pyruvate = (2S,4S)-4-hydroxy-2,3,4,5-tetrahydrodipicolinate + H2O + H(+) [RHEA:34171]
Step 4 of 4: 4-hydroxy-tetrahydrodipicolinate reductase (EC 1.17.1.8). Genes: dapB (Mtc_0467, H8I535)
  (S)-2,3,4,5-tetrahydrodipicolinate + NADP(+) + H2O = (2S,4S)-4-hydroxy-2,3,4,5-tetrahydrodipicolinate + NADPH + H(+) [RHEA:35331]
  (S)-2,3,4,5-tetrahydrodipicolinate + NAD(+) + H2O = (2S,4S)-4-hydroxy-2,3,4,5-tetrahydrodipicolinate + NADH + H(+) [RHEA:35323]

Sub-pathway: DL-2,6-diaminopimelate from LL-2,6-diaminopimelate
Step 1 of 1: diaminopimelate epimerase (EC 5.1.1.7). Genes: dapF (Mtc_1408, H8I4I3)
  (2S,6S)-2,6-diaminopimelate = meso-2,6-diaminopimelate [RHEA:15393]

Sub-pathway: L-lysine from DL-2,6-diaminopimelate
Step 1 of 1: diaminopimelate decarboxylase (EC 4.1.1.20). Genes: lysA (Mtc_1409, H8I4I4)
  meso-2,6-diaminopimelate + H(+) = L-lysine + CO2 [RHEA:15101]

Not placed at a step:
Other members. Genes: asd (Mtc_0359, H8IA63)
